Pentose and glucuronate interconversions in Clostridioides difficile ERR2221219
Subsystem of AGORA2 Clostridioides difficile ERR2221219, a genome-scale metabolic model of Clostridioides difficile ERR2221219, version 2.01. It holds 4 reactions and 3 genes.

1. arabinose-5-phosphate isomerase, EC 5.3.1.13
   D-ribulose 5-phosphate(2-) <=> D-Arabinose 5-phosphate  (cytosol)
   Genes: ERR2221219.contigs.RAST.CDS.177

2. L-arabinitol:NADP oxidoreductase, EC 1.1.1.21
   L-arabinitol + Nicotinamide adenine dinucleotide phosphate <=> L-arabinose + proton + Nicotinamide adenine dinucleotide phosphate - reduced  (cytosol)
   Genes: ERR2221219.contigs.RAST.CDS.1013

3. Lacaldehyde reductase (R-propane-1,2-diol forming), NADPH, EC 1.1.1.21
   proton + (R)-lactaldehyde + Nicotinamide adenine dinucleotide phosphate - reduced <=> (R)-propane-1,2-diol + Nicotinamide adenine dinucleotide phosphate  (cytosol)
   Genes: ERR2221219.contigs.RAST.CDS.2198

4. UDPglucoseNAD+ oxidoreductase, EC 1.1.1.22
   Water + 2 Nicotinamide adenine dinucleotide + UDPglucose <=> 3 proton + 2 Nicotinamide adenine dinucleotide - reduced + UDP-D-glucuronate  (cytosol)